SPATA20
Organism: Homo sapiens
Evidence: text mining, prediction, high-throughput screens or automatic expansion of pathway diagrams; not curated as such by hand
Identifier: Q8TB22
Protein name: Spermatogenesis-associated protein 20

Text-mined or predicted regulation:
Transcription factors without a cited paper, each regulates transcription of SPATA20: CTCF [ENCODE-proximal, PAZAR, DoRothEA confidence D]; E2F4, ESR1, FOXA1, HNF4A, MITF, TFAP2C [PAZAR, DoRothEA confidence D]; EGR1 [JASPAR, PAZAR, DoRothEA confidence C]; RAD21, ZNF263 [ENCODE-proximal]; SOX9, SP4 [ReMap, DoRothEA confidence D]

Intercellular roles and location: ecm, intracellular, secreted